Purine nucleoside salvage in Allobosea thiooxidans

Class: Purine metabolism. Proteins placed by automatic annotation (unreviewed entries).

Other members. Genes: ARD30_13775 (A0A0Q3KLA3)
